Methane metabolism - Flavobacterium sediminilitoris
KEGG pathway fsd00680
Organism: Flavobacterium sediminilitoris (Prokaryotes > Bacteria > Bacteroidota > Flavobacterium)
Derived from the reference map by orthology, which does not show that the pathway is active here.
Class: Metabolism > Energy metabolism

## Serine biosynthesis, glycerate-3P => serine (module M00020, partly present)
Step 1: 3-Phospho-D-glycerate => 3-Phosphonooxypyruvate. 3-Phospho-D-glycerate + NAD+ <=> 3-Phosphonooxypyruvate + NADH + H+ (R01513, EC 1.1.1.95). Catalysed by D-3-phosphoglycerate dehydrogenase / 2-oxoglutarate reductase: LXD69_17485.
Step 2: 3-Phosphonooxypyruvate => O-Phospho-L-serine. O-Phospho-L-serine + 2-Oxoglutarate <=> 3-Phosphonooxypyruvate + L-Glutamate (R04173, EC 2.6.1.52). Catalysed by phosphoserine aminotransferase: serC (LXD69_17480).
Step 3: O-Phospho-L-serine => L-Serine. Reaction R00582. No gene is listed for this step.

## Formaldehyde assimilation, xylulose monophosphate pathway (module M00344, partly present)
Step 1: Formaldehyde => Glycerone. Reaction R01440. No gene is listed for this step.
Step 2: Glycerone => Glycerone phosphate. Reaction R01011. No gene is listed for this step.
Step 3: Glycerone phosphate <=> D-Fructose 1,6-bisphosphate. D-Fructose 1,6-bisphosphate <=> Glycerone phosphate + D-Glyceraldehyde 3-phosphate (R01068, EC 4.1.2.13). Catalysed by fructose-bisphosphate aldolase, class II: fbaA (LXD69_08015).
Step 4: D-Fructose 1,6-bisphosphate => D-Fructose 6-phosphate. D-Fructose 1,6-bisphosphate + H2O <=> D-Fructose 6-phosphate + Orthophosphate (R00762, EC 3.1.3.11). Catalysed by fructose-1,6-bisphosphatase I: fbp (LXD69_03865).

## Further reactions
* Glycine => L-Serine. 5,10-Methylenetetrahydrofolate + Glycine + H2O <=> Tetrahydrofolate + L-Serine (R00945, EC 2.1.2.1). Catalysed by glycine hydroxymethyltransferase: LXD69_13560.
* 2-Phospho-D-glycerate <=> Phosphoenolpyruvate. 2-Phospho-D-glycerate <=> Phosphoenolpyruvate + H2O (R00658, EC 4.2.1.11). Catalysed by enolase 1/2/3: eno (LXD69_00840).
* Phosphoenolpyruvate => Oxaloacetate. Orthophosphate + Oxaloacetate <=> H2O + Phosphoenolpyruvate + CO2 (R00345, EC 4.1.1.31). Catalysed by phosphoenolpyruvate carboxylase: LXD69_05445.
* Oxaloacetate => (S)-Malate. (S)-Malate + NAD+ <=> Oxaloacetate + NADH + H+ (R00342, EC 1.1.1.37). Catalysed by malate dehydrogenase: mdh (LXD69_12055).
* Acetate <=> Acetyl-CoA. ATP + Acetate + CoA <=> AMP + Diphosphate + Acetyl-CoA (R00235, EC 6.2.1.1). Catalysed by acetyl-CoA synthetase: acs (LXD69_13820).
* (2R)-3-Sulfolactate => 3-Sulfopyruvate. (2R)-3-Sulfolactate + NAD+ <=> 3-Sulfopyruvate + NADH + H+ (R07136, EC 1.1.1.37). Catalysed by malate dehydrogenase: mdh.
* D-Fructose 6-phosphate => D-Fructose 1,6-bisphosphate. ATP + D-Fructose 6-phosphate <=> ADP + D-Fructose 1,6-bisphosphate (R00756, EC 2.7.1.11). Catalysed by 6-phosphofructokinase 1: pfkA (LXD69_12560).
* L-Serine => 5,10-Methylenetetrahydromethanopterin. L-Serine + 5,6,7,8-Tetrahydromethanopterin <=> 5,10-Methylenetetrahydromethanopterin + Glycine + H2O (R09099, EC 2.1.2.1). Catalysed by glycine hydroxymethyltransferase: LXD69_13560.
* 2-Phospho-D-glycerate <=> 3-Phospho-D-glycerate (R01518, EC 5.4.2.12). Catalysed by 2,3-bisphosphoglycerate-independent phosphoglycerate mutase: gpmI (LXD69_02370).
* Coenzyme F420 => Coenzyme F420-3. ATP + Coenzyme F420 + L-Glutamate <=> ADP + Coenzyme F420-3 + Orthophosphate (R09401, EC 6.3.2.32). Catalysed by gamma-F420-2:alpha-L-glutamate ligase: LXD69_15515.
